A KEGG organism pathway
Organism: Populus alba (white poplar) (Eukaryotes > Plants > Eudicots > Willow family)
Derived from the reference map by orthology, which does not show that the pathway is active here.

[Genes]
  118044300: long chain base biosynthesis protein 1-like [K00654; EC 2.3.1.50]
  118044630: long chain base biosynthesis protein 2a [K00654; EC 2.3.1.50]
  118050941: long chain base biosynthesis protein 1-like [K00654; EC 2.3.1.50]
  118057506: long chain base biosynthesis protein 2a-like [K00654; EC 2.3.1.50]
  118039948: serine/threonine-protein phosphatase 2A 65 kDa regulatory subunit A beta isoform-like [K03456]
  118047819: serine/threonine-protein phosphatase 2A 65 kDa regulatory subunit A beta isoform [K03456]
  118049038: serine/threonine-protein phosphatase 2A 65 kDa regulatory subunit A beta isoform-like [K03456]
  118030811: serine/threonine protein phosphatase 2A 55 kDa regulatory subunit B beta isoform-like isoform X1 [K04354]
  118030986: serine/threonine protein phosphatase 2A 55 kDa regulatory subunit B beta isoform-like isoform X1 [K04354]
  118040923: serine/threonine protein phosphatase 2A 55 kDa regulatory subunit B beta isoform-like [K04354]
  118046017: serine/threonine protein phosphatase 2A 55 kDa regulatory subunit B beta isoform-like isoform X1 [K04354]
  118057475: serine/threonine protein phosphatase 2A 55 kDa regulatory subunit B beta isoform-like [K04354]
  118027902: serine/threonine-protein phosphatase PP2A-4 catalytic subunit [K04382; EC 3.1.3.16]
  118033468: serine/threonine-protein phosphatase PP2A catalytic subunit-like [K04382; EC 3.1.3.16]
  118043754: serine/threonine-protein phosphatase PP2A-4 catalytic subunit [K04382; EC 3.1.3.16]
  118044591: serine/threonine-protein phosphatase PP2A catalytic subunit-like [K04382; EC 3.1.3.16]
  118045464: serine/threonine-protein phosphatase PP2A-2 catalytic subunit [K04382; EC 3.1.3.16]
  118050074: serine/threonine-protein phosphatase PP2A-4 catalytic subunit-like [K04382; EC 3.1.3.16]
  118058555: serine/threonine-protein phosphatase PP2A catalytic subunit [K04382; EC 3.1.3.16]
  118059307: serine/threonine-protein phosphatase PP2A-3 catalytic subunit-like [K04382; EC 3.1.3.16]
  118042971: 3-dehydrosphinganine reductase TSC10A-like [K04708; EC 1.1.1.102]
  118034528: probable serine/threonine-protein phosphatase 2A regulatory subunit B'' subunit TON2 [K11583]
  118036488: serine/threonine protein phosphatase 2A regulatory subunit B''beta-like [K11583]
  118039463: probable serine/threonine-protein phosphatase 2A regulatory subunit B'' subunit TON2 [K11583]
  118050650: serine/threonine protein phosphatase 2A regulatory subunit B''beta-like isoform X1 [K11583]
  118052818: serine/threonine protein phosphatase 2A regulatory subunit B''alpha-like isoform X1 [K11583]
  118062140: serine/threonine protein phosphatase 2A regulatory subunit B''alpha-like isoform X1 [K11583]
  118031967: serine/threonine protein phosphatase 2A 59 kDa regulatory subunit B' gamma isoform-like [K11584]
  118038250: serine/threonine protein phosphatase 2A 59 kDa regulatory subunit B' gamma isoform-like [K11584]
  118046129: serine/threonine protein phosphatase 2A 57 kDa regulatory subunit B' theta isoform-like [K11584]
  118048350: serine/threonine protein phosphatase 2A 57 kDa regulatory subunit B' beta isoform-like isoform X1 [K11584]
  118048351: serine/threonine protein phosphatase 2A 57 kDa regulatory subunit B' beta isoform-like [K11584]
  118048412: LOW QUALITY PROTEIN: serine/threonine protein phosphatase 2A 57 kDa regulatory subunit B' beta isoform-like [K11584]
  118048832: serine/threonine protein phosphatase 2A 57 kDa regulatory subunit B' theta isoform-like [K11584]
  118048833: serine/threonine protein phosphatase 2A 57 kDa regulatory subunit B' theta isoform-like isoform X1 [K11584]
  118050159: serine/threonine protein phosphatase 2A 57 kDa regulatory subunit B' kappa isoform-like [K11584]
  118051079: serine/threonine protein phosphatase 2A 57 kDa regulatory subunit B' kappa isoform-like [K11584]
  118053551: serine/threonine protein phosphatase 2A 57 kDa regulatory subunit B' theta isoform-like [K11584]
  118054125: serine/threonine protein phosphatase 2A 57 kDa regulatory subunit B' kappa isoform-like [K11584]
  118058853: serine/threonine protein phosphatase 2A 57 kDa regulatory subunit B' beta isoform-like [K11584]
  118031116: non-lysosomal glucosylceramidase-like isoform X1 [K17108; EC 3.2.1.45]
  118054625: non-lysosomal glucosylceramidase [K17108; EC 3.2.1.45]
  118061574: non-lysosomal glucosylceramidase-like isoform X1 [K17108; EC 3.2.1.45]
  118062313: non-lysosomal glucosylceramidase-like [K17108; EC 3.2.1.45]

Name of this pathway: Cornified envelope formation - Populus alba (white poplar)
KEGG pathway palz04382
Class: Organismal Systems > Development and regeneration
